A KEGG organism pathway
Organism: Pedobacter paludisoli MW01-1-1 (Prokaryotes > Bacteria > Bacteroidota > Sphingobacteriales)
The steps and any description are KEGG's general ones. This genome's genes are matched to them by orthology.
Only part of this genome's gene assignments is listed here.

[Genes]
  dnaE (ACJVDK_08125): DNA polymerase III subunit alpha [K02337; EC 2.7.7.7]
  dnaN (ACJVDK_00475): DNA polymerase III subunit beta [K02338; EC 2.7.7.7]
  mutS (ACJVDK_03345): DNA mismatch repair protein MutS [K03555]

This pathway is Mismatch repair - Pedobacter paludisoli MW01-1-1.
KEGG pathway pedm03430
Class: Genetic Information Processing > Replication and repair
